Lipid metabolism > glycerolipid metabolism > glycerolipid degradation > phospholipase activities > phospholipase D activities > phospholipase D (PLD-epsilon)
Arabidopsis thaliana, MapMan bin assignment (MapMan store resource 532)

Identifier: 5.2.10.2.4.4
Parent bin: Lipid metabolism > glycerolipid metabolism > glycerolipid degradation > phospholipase activities > phospholipase D activities

Genes assigned to this bin (1):
- PLDEPSILON (phospholipase D alpha 4)
